EMBL GEMs Pacificimonas flava JLT2012: NAD Metabolism
Organism: Pacificimonas flava JLT2012
4 reactions and 2 genes.
The model file names no subsystems; reactions are grouped by the subsystem or pathway that their identifiers have in BiGG, VMH, KEGG or MetaCyc, so a group may be only a fragment of its pathway.

- ATP + Deamino-NAD+ + L-Glutamine + H2O => AMP + L-Glutamate + H+ + Nicotinamide adenine dinucleotide + Diphosphate in the cytosol. Nicotinate-mononucleotide adenylyltransferase (EC 6.3.5.1), encoded by WP_088711675.1.
- H2O + NMN => Phosphate + N Ribosylnicotinamide C11H15N2O5 in the cytosol. Nicotinamide ribonucleotide phosphohydrolase (EC 3.1.3.5), encoded by WP_088710983.1.
- ATP + Nicotinate D-ribonucleoside => ADP + H+ + Nicotinate D-ribonucleotide in the cytosol. Nicotinate D-ribonucleotide synthase (ATP) (EC 2.7.1.173), encoded by WP_088710983.1.
- H2O + Nicotinate D-ribonucleotide => Phosphate + Nicotinate D-ribonucleoside in the cytosol. 5'-nucleotidase (EC 3.1.3.5), no gene assigned.

Genes: WP_088711675.1, WP_088710983.1